# Cell division > meiotic recombination > meiotic double strand break processing > MRE11-RAD50-NBS1 (MRN) complex

Organism: Cucumis sativus
Source: MapMan bin assignment (MapMan store resource 536)

Cell division > meiotic recombination > meiotic double strand break processing > MRE11-RAD50-NBS1 (MRN) complex > component MRE11 (1):
csav3_3g044350

Cell division > meiotic recombination > meiotic double strand break processing > MRE11-RAD50-NBS1 (MRN) complex > component RAD50 (1):
csav3_3g010730

Cell division > meiotic recombination > meiotic double strand break processing > MRE11-RAD50-NBS1 (MRN) complex > component NBS1 (1):
- csav3_3g021130

Identifier: 13.3.3.1
Parent bin: Cell division > meiotic recombination > meiotic double strand break processing
Child terms with annotated genes: Cell division > meiotic recombination > meiotic double strand break processing > MRE11-RAD50-NBS1 (MRN) complex > component MRE11 (1); Cell division > meiotic recombination > meiotic double strand break processing > MRE11-RAD50-NBS1 (MRN) complex > component RAD50 (1); Cell division > meiotic recombination > meiotic double strand break processing > MRE11-RAD50-NBS1 (MRN) complex > component NBS1 (1)
